Methane metabolism - Pristimantibacillus lignocellulolyticus
KEGG pathway plig00680
Organism: Pristimantibacillus lignocellulolyticus (Prokaryotes > Bacteria > Bacilli > Pristimantibacillus)
Genes are placed on KEGG's reference pathway by orthology. The organism may not use every step.
Class: Metabolism > Energy metabolism

Methane is metabolized principally by methanotrophs and methanogens in the global carbon cycle. Methanotrophs consume methane as the only source of carbon, while methanogens produce methane as a metabolic byproduct. Methylotrophs, which are microorganisms that can obtain energy for growth by oxidizing one-carbon compounds, such as methanol and methane, are situated between methanotrophs and methanogens. Methanogens can obtain energy for growth by converting a limited number of substrates to methane under anaerobic conditions. Three types of methanogenic pathways are known: CO2 to methane, methanol to methane, and acetate to methane. Methanogens use 2-mercaptoethanesulfonate (CoM; coenzyme M) as the terminal methyl carrier in methanogenesis and have four enzymes for CoM biosynthesis. Coenzyme B-Coenzyme M heterodisulfide reductase (Hdr), requiring for the final reaction steps of methanogenic pathway, is divided into two types: cytoplasmic HdrABC in most methanogens and membrane-bound HdrED in Methanosarcina species. In methanotrophs and methyltrophs methane is oxidized to form formaldehyde, which is at the diverging point for further oxidation to CO2 for energy source and assimilation for biosynthesis. There are three pathways that convert formaldehyde to C2 or C3 compounds: serine pathway, ribulose monophosphate pathway, and xylulose monophosphate pathway. The first two pathways are found in prokaryotes and the third is found in yeast. As a special case of methylotrophs, various amines can be used as carbon sources in trimethylamine metabolism.

Formaldehyde assimilation, ribulose monophosphate pathway (module M00345, complete in this genome)
Step 1: D-Ribulose 5-phosphate + Formaldehyde <=> D-arabino-Hex-3-ulose 6-phosphate (R05338, EC 4.1.2.43). Catalysed by 3-hexulose-6-phosphate synthase: hxlA (NAG76_05480).
Step 2: D-arabino-Hex-3-ulose 6-phosphate <=> D-Fructose 6-phosphate (R05339, EC 5.3.1.27). Catalysed by 6-phospho-3-hexuloisomerase: hxlB (NAG76_05475).
Step 3: D-Fructose 6-phosphate => D-Fructose 1,6-bisphosphate. ATP + D-Fructose 6-phosphate <=> ADP + D-Fructose 1,6-bisphosphate (R00756, EC 2.7.1.11). Catalysed by 6-phosphofructokinase 1: pfkA (NAG76_21695).
Step 4: D-Fructose 1,6-bisphosphate <=> D-Glyceraldehyde 3-phosphate. D-Fructose 1,6-bisphosphate <=> Glycerone phosphate + D-Glyceraldehyde 3-phosphate (R01068, EC 4.1.2.13). Catalysed by fructose-bisphosphate aldolase, class II: NAG76_05085.

Serine biosynthesis, glycerate-3P => serine (module M00020, complete in this genome)
Step 1: 3-Phospho-D-glycerate => 3-Phosphonooxypyruvate. 3-Phospho-D-glycerate + NAD+ <=> 3-Phosphonooxypyruvate + NADH + H+ (R01513, EC 1.1.1.95). Catalysed by D-3-phosphoglycerate dehydrogenase / 2-oxoglutarate reductase: serA (NAG76_20390).
Step 2: 3-Phosphonooxypyruvate => O-Phospho-L-serine. O-Phospho-L-serine + 2-Oxoglutarate <=> 3-Phosphonooxypyruvate + L-Glutamate (R04173, EC 2.6.1.52). Catalysed by phosphoserine aminotransferase: serC (NAG76_00215).
Step 3: O-Phospho-L-serine => L-Serine. O-Phospho-L-serine + H2O <=> L-Serine + Orthophosphate (R00582, EC 3.1.3.3). Catalysed by phosphoserine phosphatase: NAG76_19265.

Further reactions
* Glycine => L-Serine. 5,10-Methylenetetrahydrofolate + Glycine + H2O <=> Tetrahydrofolate + L-Serine (R00945, EC 2.1.2.1). Catalysed by glycine hydroxymethyltransferase: NAG76_07380.
* 2-Phospho-D-glycerate <=> Phosphoenolpyruvate. 2-Phospho-D-glycerate <=> Phosphoenolpyruvate + H2O (R00658, EC 4.2.1.11). Catalysed by enolase 1/2/3: eno (NAG76_04360).
* Phosphoenolpyruvate => Oxaloacetate. Orthophosphate + Oxaloacetate <=> H2O + Phosphoenolpyruvate + CO2 (R00345, EC 4.1.1.31). Catalysed by phosphoenolpyruvate carboxylase: ppc (NAG76_08525).
* Oxaloacetate => (S)-Malate. (S)-Malate + NAD+ <=> Oxaloacetate + NADH + H+ (R00342, EC 1.1.1.37). Catalysed by malate dehydrogenase: mdh (NAG76_13420).
* Acetate <=> Acetyl phosphate. ATP + Acetate <=> ADP + Acetyl phosphate (R00315, EC 2.7.2.1). Catalysed by acetate kinase: NAG76_19995.
* Acetate <=> Acetyl-CoA. ATP + Acetate + CoA <=> AMP + Diphosphate + Acetyl-CoA (R00235, EC 6.2.1.1). Catalysed by acetyl-CoA synthetase: acsA (NAG76_15575).
* (2R)-O-Phospho-3-sulfolactate => (2R)-3-Sulfolactate. (2R)-O-Phospho-3-sulfolactate + H2O <=> (2R)-3-Sulfolactate + Orthophosphate (R05789, EC 3.1.3.71). Catalysed by 2-phosphosulfolactate phosphatase: NAG76_20995.
* (2R)-3-Sulfolactate => 3-Sulfopyruvate. (2R)-3-Sulfolactate + NAD+ <=> 3-Sulfopyruvate + NADH + H+ (R07136, EC 1.1.1.37). Catalysed by malate dehydrogenase: mdh.
* D-Fructose 1,6-bisphosphate => D-Fructose 6-phosphate. D-Fructose 1,6-bisphosphate + H2O <=> D-Fructose 6-phosphate + Orthophosphate (R00762, EC 3.1.3.11). Catalysed by fructose-1,6-bisphosphatase II: glpX (NAG76_09445).
* L-Serine => 5,10-Methylenetetrahydromethanopterin. L-Serine + 5,6,7,8-Tetrahydromethanopterin <=> 5,10-Methylenetetrahydromethanopterin + Glycine + H2O (R09099, EC 2.1.2.1). Catalysed by glycine hydroxymethyltransferase: NAG76_07380.
* 2-Phospho-D-glycerate <=> 3-Phospho-D-glycerate (R01518, EC 5.4.2.11, 5.4.2.12). Catalysed by 2,3-bisphosphoglycerate-dependent phosphoglycerate mutase: NAG76_09385, NAG76_18605; 2,3-bisphosphoglycerate-independent phosphoglycerate mutase: gpmI (NAG76_04365).

Compounds on the reference map, across all species
CO2; Pyruvate; Acetyl-CoA; Acetate; Oxaloacetate; Glycine; Glyoxylate; Formate; L-Serine; Formaldehyde; Phosphoenolpyruvate; L-Tyrosine; D-Fructose 6-phosphate; Tetrahydrofolate; Glycerone phosphate; D-Glyceraldehyde 3-phosphate; Methanol; 5,10-Methylenetetrahydrofolate; (S)-Malate; Hydroxypyruvate; Glycerone; 3-Phospho-D-glycerate; D-Ribulose 5-phosphate; Methylamine; Acetyl phosphate; D-Xylulose 5-phosphate; CO; D-Glycerate; 2-Oxoadipate; D-Fructose 1,6-bisphosphate; Tyramine; Dimethylamine; Trimethylamine; Sulfoacetaldehyde; 2-Phospho-D-glycerate; Methanofuran; Coenzyme F420; Formylmethanofuran; O-Phospho-L-serine; S-Formylglutathione; N-Methyl-L-glutamate; Reduced coenzyme F420; Trimethylamine N-oxide; 5,6,7,8-Tetrahydromethanopterin; 5-Formyl-5,6,7,8-tetrahydromethanopterin; Methane; 3-Phosphonooxypyruvate; Coenzyme M; 2-(Methylthio)ethanesulfonate; 5,10-Methenyltetrahydromethanopterin; L-Malyl-CoA; 5,10-Methylenetetrahydromethanopterin; 5-Methyl-5,6,7,8-tetrahydromethanopterin; Coenzyme B; 5-Amino-6-(1-D-ribitylamino)uracil; Coenzyme M 7-mercaptoheptanoylthreonine-phosphate heterodisulfide; 3-Sulfopyruvate; D-arabino-Hex-3-ulose 6-phosphate; (2R)-O-Phospho-3-sulfolactate; (2R)-3-Sulfolactate; S-(Hydroxymethyl)glutathione; (R)-(Homo)2-citrate; 2-Oxopimelate; 2-Oxosuberate; 7-Oxoheptanoic acid; 7-Mercaptoheptanoic acid; 7-Mercaptoheptanoylthreonine; (-)-threo-Iso(homo)2-citrate; (R)-(Homo)3-citrate; (-)-threo-Iso(homo)3-citrate; 5-Methyl-H4SPT; Tetrahydrosarcinapterin; Coenzyme F420-3; Coenzyme F420-1; Coenzyme F420-0; 7,8-Didemethyl-8-hydroxy-5-deazariboflavin; (2S)-Lactyl-2-diphospho-5'-guanosine; (2S)-2-Phospholactate; cis-(Homo)2-aconitate; cis-(Homo)3-aconitate; gamma-Glutamyltyramine; (5-Formylfuran-3-yl)methyl phosphate; [5-(Aminomethyl)furan-3-yl]methyl phosphate; [5-(Aminomethyl)furan-3-yl]methyl diphosphate; (4-{4-[2-(gamma-L-Glutamylamino)ethyl]phenoxymethyl}furan-2-yl)methanamine; 5-Amino-5-(4-hydroxybenzyl)-6-(D-ribitylimino)-5,6-dihydrouracil; Dehydro coenzyme F420-0; Enolpyruvoyl-2-diphospho-5'-guanosine

Modules complete in this genome
* Serine biosynthesis, glycerate-3P => serine (M00020)
* Formaldehyde assimilation, ribulose monophosphate pathway (M00345)

Related pathways
* Glycolysis / Gluconeogenesis; Pentose phosphate pathway; Glycine, serine and threonine metabolism; Lysine biosynthesis; Glyoxylate and dicarboxylate metabolism; Other carbon fixation pathways; Riboflavin metabolism; Folate biosynthesis; Nitrogen metabolism; Sulfur metabolism
